Lysine biosynthesis in Aliiglaciecola LCG003

Genome GCF_030316135.1 (Gammaproteobacteria); 11 of 12 orthologous groups present.

- MetL1, Aspartate kinase (COG0527; EC 2.7.2.4): QR722_RS03875 (WP_286285427.1, 450 aa), QR722_RS15230 (WP_286283781.1, 820 aa)
  L-aspartate + ATP = 4-phospho-L-aspartate + ADP
- Asd, Aspartate-semialdehyde dehydrogenase (COG0136; EC 1.2.1.11): QR722_RS13200 (WP_286283341.1, 338 aa)
  L-aspartate 4-semialdehyde + phosphate + NADP(+) = 4-phospho-L-aspartate + NADPH + H(+)
- DapA, 4-hydroxy-tetrahydrodipicolinate synthase (COG0329; EC 4.3.3.7): QR722_RS09010 (WP_286287326.1, 292 aa)
  L-aspartate 4-semialdehyde + pyruvate = (2S,4S)-4-hydroxy-2,3,4,5-tetrahydrodipicolinate + H2O + H(+)
- DapB, 4-hydroxy-tetrahydrodipicolinate reductase (COG0289; EC 1.17.1.8): QR722_RS11785 (WP_286283043.1, 267 aa)
  (1) (S)-2,3,4,5-tetrahydrodipicolinate + NAD(+) + H2O = (2S,4S)-4-hydroxy-2,3,4,5-tetrahydrodipicolinate + NADH + H(+). (2) (S)-2,3,4,5-tetrahydrodipicolinate + NADP(+) + H2O = (2S,4S)-4-hydroxy-2,3,4,5-tetrahydrodipicolinate + NADPH + H(+)
- DapD, Tetrahydrodipicolinate N-succinyltransferase (COG2171; EC 2.3.1.117): QR722_RS14510 (WP_286283627.1, 274 aa)
  (S)-2,3,4,5-tetrahydrodipicolinate + succinyl-CoA + H2O = (S)-2-succinylamino-6-oxoheptanedioate + CoA
- AbgB, N-acetyldiaminopimelate deacetylase (COG1473; EC 3.5.1.47): QR722_RS02220 (WP_286285126.1, 426 aa)
  N-acetyl-(2S,6S)-2,6-diaminopimelate + H2O = (2S,6S)-2,6-diaminopimelate + acetate
- DapF, Diaminopimelate epimerase (COG0253; EC 5.1.1.7): QR722_RS01090 (WP_286284918.1, 276 aa)
  (2S,6S)-2,6-diaminopimelate = meso-2,6-diaminopimelate
- LysA, Diaminopimelate decarboxylase (COG0019; EC 4.1.1.20): QR722_RS01095 (WP_286284919.1, 416 aa), QR722_RS09210 (WP_286287407.1, 417 aa), QR722_RS14135 (WP_286283551.1, 411 aa), QR722_RS15275 (WP_286283791.1, 379 aa)
  meso-2,6-diaminopimelate + H(+) = L-lysine + CO2
- ARO8, 2-aminoadipate aminotransferase (COG1167; EC 2.6.1.39): QR722_RS03410 (WP_286285348.1, 609 aa)
  L-2-aminoadipate + 2-oxoglutarate = 2-oxoadipate + L-glutamate
- LysX, LysW-2-aminoadipate ligase (COG0189; EC 6.3.2.43): QR722_RS00890 (WP_286284881.1, 289 aa), QR722_RS02165 (WP_286285115.1, 301 aa), QR722_RS10290 (WP_286282747.1, 486 aa), QR722_RS15130 (WP_286283762.1, 316 aa), QR722_RS17410 (WP_286284231.1, 301 aa), QR722_RS17565 (WP_286284266.1, 301 aa), QR722_RS17905 (WP_286284340.1, 347 aa)
  [amino-group carrier protein]-C-terminal-L-glutamate + L-2-aminoadipate + ATP = [amino-group carrier protein]-C-terminal-N-(1,4-dicarboxybutan-1-yl)-L-glutamine + ADP + phosphate + H(+)
- Saccharopine reductase, EC 1.5.1.10 (COG1748): QR722_RS15270 (WP_286283790.1, 400 aa)
Not found in this genome: Lys2b (COG3320)
